Pathway: D-Amino acid metabolism - Enterococcus raffinosus
KEGG pathway eraf00470
Organism: Enterococcus raffinosus (Prokaryotes > Bacteria > Bacilli > Enterococcus)
Genes are placed on KEGG's reference pathway by orthology. The organism may not use every step.
Class: Metabolism > Metabolism of other amino acids

[Reactions]
* D-Ornithine <=> 5-Amino-2-oxopentanoic acid. D-Ornithine + 2-Oxo acid <=> 5-Amino-2-oxopentanoic acid + D-Amino acid (R02459, EC 2.6.1.21). Catalysed by D-alanine transaminase: dat (J9537_04710).
* D-Arginine <=> 5-Guanidino-2-oxopentanoate. D-Arginine + 2-Oxo acid <=> 5-Guanidino-2-oxopentanoate + D-Amino acid (R02924, EC 2.6.1.21). Catalysed by D-alanine transaminase: dat.
* L-Arginine <=> D-Arginine (R00567, EC 5.1.1.10). Catalysed by amino-acid racemase: J9537_02535.
* L-Alanine <=> D-Alanine (R00401, EC 5.1.1.1). Catalysed by alanine racemase: J9537_01620.
* D-Alanine <=> Pyruvate. D-Alanine + 2-Oxoglutarate <=> Pyruvate + D-Glutamate (R01148, EC 2.6.1.21). Catalysed by D-alanine transaminase: dat.
* D-Alanine => D-Alanyl-D-alanine. ATP + 2 D-Alanine <=> ADP + Orthophosphate + D-Alanyl-D-alanine (R01150, EC 6.3.2.4). Catalysed by D-alanine-D-alanine ligase: J9537_01600.
* D-Alanine <=> Pyruvate. D-Amino acid + Pyruvate <=> 2-Oxo acid + D-Alanine (R01344, EC 2.6.1.21). Catalysed by D-alanine transaminase: dat.
* D-Alanine => O-D-Alanyl-poly(ribitol phosphate). ATP + D-Alanine + Poly(ribitol phosphate) <=> AMP + Diphosphate + O-D-Alanyl-poly(ribitol phosphate) (R02718, EC 6.1.1.13). Catalysed by D-alanine--poly(phosphoribitol) ligase subunit 1: dltA (J9537_11290); D-alanine--poly(phosphoribitol) ligase subunit 2: dltC (J9537_11280).
* L-Aspartate <=> D-Aspartate (R00491, EC 5.1.1.13). Catalysed by aspartate racemase: J9537_08565.
* L-Glutamine <=> D-Glutamine (R00579, EC 5.1.1.10). Catalysed by amino-acid racemase: J9537_02535.
* D-Glutamine => D-Glutamate. D-Glutamine + H2O <=> D-Glutamate + Ammonia (R01579, EC 3.5.1.2). Catalysed by glutaminase: glsA (J9537_16810); phosphoribosylformylglycinamidine synthase subunit PurQ / glutaminase: purQ (J9537_08200).
* D-Glutamate => UDP-N-acetylmuramoyl-L-alanyl-D-glutamate. ATP + UDP-N-acetylmuramoyl-L-alanine + D-Glutamate <=> ADP + Orthophosphate + UDP-N-acetylmuramoyl-L-alanyl-D-glutamate (R02783, EC 6.3.2.9). Catalysed by UDP-N-acetylmuramoylalanine--D-glutamate ligase: J9537_10295.
* L-Glutamate <=> D-Glutamate (R00260, EC 5.1.1.3). Catalysed by glutamate racemase: racE (J9537_07350).
* L-Serine <=> D-Serine (R00589, EC 5.1.1.10). Catalysed by amino-acid racemase: J9537_02535.
* L-Ornithine <=> D-Ornithine (R00672, EC 5.1.1.10). Catalysed by amino-acid racemase: J9537_02535.
* D-Phenylalanine <=> Phenylpyruvate. D-Phenylalanine + 2-Oxoglutarate <=> Phenylpyruvate + D-Glutamate (R01582, EC 2.6.1.21). Catalysed by D-alanine transaminase: dat.
* L-Cysteine <=> D-Cysteine (R00903, EC 5.1.1.10). Catalysed by amino-acid racemase: J9537_02535.
* L-Proline <=> D-Proline (R01255, EC 5.1.1.4). Catalysed by proline racemase: J9537_18485.
* D-Proline => 5-Aminopentanoate. 5-Aminopentanoate <=> D-Proline (R02825, EC 1.21.4.1). Catalysed by D-proline reductase (dithiol) PrdA: prdA (J9537_18460); D-proline reductase (dithiol) PrdB: prdB (J9537_18470).
* LL-2,6-Diaminoheptanedioate <=> meso-2,6-Diaminoheptanedioate (R02735, EC 5.1.1.7). Catalysed by diaminopimelate epimerase: J9537_20025.
* meso-2,6-Diaminoheptanedioate => L-Lysine. meso-2,6-Diaminoheptanedioate <=> L-Lysine + CO2 (R00451, EC 4.1.1.20). Catalysed by diaminopimelate decarboxylase: lysA (J9537_20020).
* L-Lysine <=> D-Lysine (R00460, EC 5.1.1.10). Catalysed by amino-acid racemase: J9537_02535.
* D-Lysine => 6-Amino-2-oxohexanoate. D-Lysine + 2-Oxo acid <=> 6-Amino-2-oxohexanoate + D-Amino acid (R02851, EC 2.6.1.21). Catalysed by D-alanine transaminase: dat.
